Cell wall organisation > hemicellulose > xyloglucan > biosynthesis
Magnolia biondii, MapMan bin assignment (PLAZA 5.0)

Identifier: 21.2.1.1
Parent bin: Cell wall organisation > hemicellulose > xyloglucan
Child terms with annotated genes: Cell wall organisation > hemicellulose > xyloglucan > biosynthesis > 1,4-beta-glucan synthase (CSLC) (6); Cell wall organisation > hemicellulose > xyloglucan > biosynthesis > 1,6-alpha-xylosyltransferase (XXT) (2); Cell wall organisation > hemicellulose > xyloglucan > biosynthesis > 1,2-beta-galactosyltransferase (MUR3) (2); Cell wall organisation > hemicellulose > xyloglucan > biosynthesis > 1,2-alpha-fucosyltransferase (FUT) (1); Cell wall organisation > hemicellulose > xyloglucan > biosynthesis > galacturonosyltransferase (XUT1) (1); Cell wall organisation > hemicellulose > xyloglucan > biosynthesis > galactosyltransferase (XLT2) (1)

Cell wall organisation > hemicellulose > xyloglucan > biosynthesis > 1,4-beta-glucan synthase (CSLC) (6):
MBI11_g32531_MAGBIO, MBI16_g35718_MAGBIO, MBI16_g27215_MAGBIO, MBI11_g07394_MAGBIO, MBI15_g26080_MAGBIO, MBI14_g30705_MAGBIO

Cell wall organisation > hemicellulose > xyloglucan > biosynthesis > 1,6-alpha-xylosyltransferase (XXT) (2):
MBI01_g09374_MAGBIO, MBI07_g21928_MAGBIO

Cell wall organisation > hemicellulose > xyloglucan > biosynthesis > 1,2-beta-galactosyltransferase (MUR3) (2):
- MBI05_g28379_MAGBIO
- MBI07_g21065_MAGBIO

Cell wall organisation > hemicellulose > xyloglucan > biosynthesis > 1,2-alpha-fucosyltransferase (FUT) (1):
- MBI02_g20484_MAGBIO

Cell wall organisation > hemicellulose > xyloglucan > biosynthesis > galacturonosyltransferase (XUT1) (1):
- MBI11_g14402_MAGBIO

Cell wall organisation > hemicellulose > xyloglucan > biosynthesis > galactosyltransferase (XLT2) (1):
- MBI12_g05900_MAGBIO
